EMBL GEMs Moraxella lincolnii CCUG 9405: Glutamate metabolism
Organism: Moraxella lincolnii CCUG 9405
5 reactions and 5 genes.
The model file names no subsystems; reactions are grouped by the subsystem or pathway that their identifiers have in BiGG, VMH, KEGG or MetaCyc, so a group may be only a fragment of its pathway.

reaction | equation | compartment | EC | gene rule | PMID
Glutaminase | L-Glutamine + H2O -> L-Glutamate + Ammonium | periplasm | 6.3.5.5 | WP_078307038.1 | -
Glutamine synthetase | ATP + L-Glutamate + Ammonium -> ADP + L-Glutamine + H+ + Phosphate | cytosol | 6.3.1.2 | WP_078306926.1 | -
Glutaminase | L-Glutamine + H2O -> L-Glutamate + Ammonium | cytosol | 6.3.5.5 | WP_078307200.1 | -
Glutamate dehydrogenase  NAD | L-Glutamate + H2O + Nicotinamide adenine dinucleotide -> 2-Oxoglutarate + H+ + Nicotinamide adenine dinucleotide - reduced + Ammonium | cytosol | 1.4.1.4 | WP_078306725.1 or WP_078307427.1 | -
Glutamate dehydrogenase (NADP) | L-Glutamate + H2O + Nicotinamide adenine dinucleotide phosphate <-> 2-Oxoglutarate + H+ + Nicotinamide adenine dinucleotide phosphate - reduced + Ammonium | cytosol | 1.4.1.4 | WP_078307427.1 | -

Genes: WP_078306926.1, WP_078306725.1, WP_078307427.1, WP_078307200.1, WP_078307038.1